Organism: Methylobacterium currus. Proteins placed by automatic annotation (unreviewed entries).

Sub-pathway: 2-hydroxy-3-oxosuccinate from L-tartrate
Step 1 of 1: tartrate dehydrogenase (EC 1.1.1.93); D-malate dehydrogenase (decarboxylating) (EC 1.1.1.83); tartrate decarboxylase (EC 4.1.1.73). Genes: DA075_23700 (A0A2R4WPR7)
  (2R,3S)-tartrate + NAD(+) = 2-hydroxy-3-oxosuccinate + NADH + H(+) [RHEA:16457]
  (R)-malate + NAD(+) = pyruvate + CO2 + NADH [RHEA:18365]
  tartrate + NAD(+) = 2-hydroxy-3-oxosuccinate + NADH + H(+) [RHEA:18853]
  (2R,3R)-tartrate + H(+) = (R)-glycerate + CO2 [RHEA:13317]
  (2R,3R)-tartrate + NAD(+) = 2-hydroxy-3-oxosuccinate + NADH + H(+) [RHEA:15209]
Step 1 of 1: tartrate dehydrogenase (EC 1.1.1.93); tartrate decarboxylase (EC 4.1.1.73); D-malate dehydrogenase (decarboxylating) (EC 1.1.1.83). Genes: DA075_07475 (A0A2R4WGW9)
  tartrate + NAD(+) = 2-hydroxy-3-oxosuccinate + NADH + H(+) [RHEA:18853]
  (2R,3R)-tartrate + H(+) = (R)-glycerate + CO2 [RHEA:13317]
  (2R,3R)-tartrate + NAD(+) = 2-hydroxy-3-oxosuccinate + NADH + H(+) [RHEA:15209]
  (2R,3S)-tartrate + NAD(+) = 2-hydroxy-3-oxosuccinate + NADH + H(+) [RHEA:16457]
  (R)-malate + NAD(+) = pyruvate + CO2 + NADH [RHEA:18365]

Pathway: tartrate degradation (carbohydrate acid metabolism) in Methylobacterium currus.
